L-phenylalanine degradation in Acanthosepion pharaonis

Class: Amino-acid degradation. Proteins placed by automatic annotation (unreviewed entries).

Sub-pathway: acetoacetate and fumarate from L-phenylalanine
Step 6 of 6: fumarylacetoacetase (EC 3.7.1.2). Genes: SPHA_23378 (A0A812BVF2)
  4-fumarylacetoacetate + H2O = acetoacetate + fumarate + H(+) [RHEA:10244]
